A KEGG organism pathway
Organism: Castor canadensis (American beaver) (Eukaryotes > Animals > Mammals > Rodents)
The steps and any description are KEGG's general ones. This genome's genes are matched to them by orthology.

[Interactions and regulation (reference wiring, genes placed by orthology)]
* Cdx2 induces expression of Muc2, Cdh17, Reg4 and Abcb1.
* Cdx2 represses expression of Shh.
* Wnt1 group (Wnt1, Wnt2b, Wnt2, Wnt3a, Wnt3, Wnt4, Wnt5a, Wnt5b, Wnt6, Wnt7a, Wnt7b, Wnt8b, Wnt8a, Wnt9a, Wnt9b, Wnt10a, Wnt10b, Wnt11, Wnt16) activates the complex of Lrp6/Lrp5 + Fzd1 group (Fzd1, Fzd7, Fzd2, Fzd3, Fzd4, Fzd5, Fzd8, Fzd6, Fzd10, Fzd9).
* Fzd1 group activates Dvl2/Dvl1/Dvl3.
* Dvl2/Dvl1/Dvl3 binds Frat1/Frat2.
* Dvl2/Dvl1/Dvl3 inhibits Gsk3b.
* The complex of Axin1/Axin2 + Apc2/Apc + Gsk3b inhibits the complex of Csnk1a1/109702106 [CSNK1A]/109702984 [CSNK1A] + Ctnnb1 by phosphorylation.
* Ctnnb1 activates Tcf7 group (Tcf7, Tcf7l1, Tcf7l2, Lef1).
* Tcf7 group induces expression of Myc and Ccnd1.
* Retinoate/9-cis-Retinoic acid activates the complex of Rarb + Rxra/Rxrb/Rxrg (this link is lost in the disease state).
* Tp53 has lost its interaction with Cdkn1a, Gadd45b/Gadd45g/Gadd45a, Bax, Bak1, Ddb2 and Polk.
* Egf activates the complex of Erbb2 + Egfr.
* The complex of Erbb2 + Egfr activates Shc1 group (Shc1, Shc2, Shc3, Shc4) and Pik3cd group (Pik3cd, Pik3ca, Pik3r3, Pik3r1, 109682554 [PIK3R1_2_3]).
* Shc1 group activates Grb2.
* Grb2 activates Sos1/Sos2.
* Sos1/Sos2 activates Hras/Kras/Nras.
* Hras/Kras/Nras activates Araf group (Araf, Braf, Raf1, 109682021 [BRAF]).
* Araf group activates Map2k1/Map2k2 by phosphorylation.
* Map2k1/Map2k2 activates Mapk3/Mapk1 by phosphorylation.
* Pik3cd group activates Phosphatidylinositol-3,4,5-trisphosphate.
* Phosphatidylinositol-3,4,5-trisphosphate activates Akt3/Akt2/Akt1.
* Akt3/Akt2/Akt1 indirectly activates Mtor.
* Akt3/Akt2/Akt1 inhibits Tp53 by phosphorylation.
* Tp53 inhibits Bcl2.
* Mtor activates Rps6kb1/Rps6kb2.
* Tert activates DNA.
* Tgfb1/Tgfb2/Tgfb3 activates the complex of Tgfbr1 + Tgfbr2.
* The complex of Tgfbr1 + Tgfbr2 has lost its interaction with Smad2/Smad3.
* Smad2/Smad3 binds Smad4.
* Smad2/Smad3 induces expression of Cdkn2b and Cdkn1a (this link is lost in the disease state).
* Cdkn1b inhibits the complex of Ccne1/Ccne2 + Cdk2 (this link is lost in the disease state).
* The complex of Ccne1/Ccne2 + Cdk2 phosphorylates Rb1.
* Rb1 dissociates from E2f1 group (E2f1, E2f2, E2f3, 109693815 [transcription factor E2F2]).
* Cdh1 binds Ctnna2/Ctnna1 and Jup.
* Cdh1 binds Ctnnb1 (missing interaction).
* Fgf1 group (Fgf1, Fgf16, Fgf9, Fgf7, Fgf10, Fgf8, Fgf22, Fgf17, Fgf4, Fgf3, Fgf18, Fgf20, Fgf6, Fgf5, Fgf21, Fgf23) activates Fgfr2.
* Fgfr2 activates Grb2 and Gab1.
* Gab1 activates Pik3cd group.
* Akt3/Akt2/Akt1 inhibits Gsk3b.
* Met activates Grb2 and Gab1.
* Tert activates DNA.
* Tp53 induces expression of Cdkn1a, Gadd45b/Gadd45g/Gadd45a, Bax, Bak1, Ddb2 and Polk (this link is lost in the disease state).

[Genes]
* Wnt2b (109681721): protein Wnt-2b [K00182]
* Wnt2 (109684416): protein Wnt-2 [K00182]
* Wnt3a (109677070): protein Wnt-3a [K00312]
* Wnt3 (109684805): proto-oncogene Wnt-3 [K00312]
* Wnt4 (109694918): protein Wnt-4 [K00408]
* Wnt5a (109683366): protein Wnt-5a isoform X1 [K00444]
* Wnt5b (109683371): protein Wnt-5b [K00444]
* Wnt6 (109693790): protein Wnt-6 [K00445]
* Wnt7a (109679085): protein Wnt-7a-like [K00572]
* Wnt7b (109699751): protein Wnt-7b isoform X1 [K00572]
* Wnt8b (109698141): protein Wnt-8b [K00714]
* Wnt8a (109700179): protein Wnt-8a [K00714]
* Pik3cd (109681900): phosphatidylinositol 4,5-bisphosphate 3-kinase catalytic subunit delta isoform isoform X1 [K00922; EC 2.7.1.153]
* Pik3ca (109689664): phosphatidylinositol 4,5-bisphosphate 3-kinase catalytic subunit alpha isoform isoform X1 [K00922; EC 2.7.1.153]
* Wnt9a (109700763): protein Wnt-9a [K01064]
* Wnt9b (109702078): protein Wnt-9b [K01064]
* Wnt10a (109693094): protein Wnt-10a [K01357]
* Wnt10b (109694821): protein Wnt-10b [K01357]
* Wnt11 (109698403): protein Wnt-11 isoform X1 [K01384]
* Wnt16 (109685536): protein Wnt-16 [K01558]
* Apc2 (109691007): LOW QUALITY PROTEIN: adenomatous polyposis coli protein 2 [K02085]
* Apc (109699342): adenomatous polyposis coli protein isoform X1 [K02085]
* Ctnnb1 (109689873): catenin beta-1 [K02105]
* Axin1 (109694685): axin-1 isoform X1 [K02157]
* Bax (109682703): apoptosis regulator BAX [K02159]
* Bcl2 (109693757): apoptosis regulator Bcl-2 [K02161]
* Cdk2 (109698572): cyclin-dependent kinase 2 isoform X1 [K02206; EC 2.7.11.22]
* Fzd2 (109686522): frizzled-2 [K02235]
* Fzd3 (109695813): frizzled-3 [K02329]
* Dvl2 (109674455): segment polarity protein dishevelled homolog DVL-2 isoform X1 [K02353]
* Dvl1 (109681149): segment polarity protein dishevelled homolog DVL-1 isoform X1 [K02353]
* Dvl3 (109694105): segment polarity protein dishevelled homolog DVL-3 isoform X1 [K02353]
* Fzd4 (109695029): frizzled-4 [K02354]
* Fzd5 (109692648): frizzled-5 [K02375]
* Fzd8 (109700329): frizzled-8 [K02375]
* Fzd6 (109694264): frizzled-6 [K02376]
* Fzd1 (109677487): frizzled-1 [K02432]
* Fzd7 (109683768): frizzled-7 [K02432]
* Tcf7 (109689465): transcription factor 7 isoform X1 [K02620]
* Pik3r3 (109682432): phosphatidylinositol 3-kinase regulatory subunit gamma [K02649]
* 109682554: phosphatidylinositol 3-kinase regulatory subunit beta [K02649]
* Pik3r1 (109694666): phosphatidylinositol 3-kinase regulatory subunit alpha isoform X1 [K02649]
* Hras (109698042): GTPase HRas isoform X1 [K02833]
* Fzd10 (109695912): frizzled-10 [K02842]
* Fzd9 (109702389): LOW QUALITY PROTEIN: frizzled-9 [K02842]
* Lrp6 (109684698): LOW QUALITY PROTEIN: low-density lipoprotein receptor-related protein 6 [K03068]
* Lrp5 (109689899): LOW QUALITY PROTEIN: low-density lipoprotein receptor-related protein 5-like [K03068]
* Frat1 (109695300): proto-oncogene FRAT1 [K03069]
* Gsk3b (109685333): glycogen synthase kinase-3 beta [K03083; EC 2.7.11.26]
* Frat2 (109695293): GSK-3-binding protein FRAT2 [K03096]
* Sos1 (109685242): son of sevenless homolog 1 [K03099]
* Sos2 (109686538): son of sevenless [K03099]
* Wnt1 (109694825): proto-oncogene Wnt-1 [K03209]
* Polk (109699936): LOW QUALITY PROTEIN: DNA polymerase kappa-like [K03511; EC 2.7.7.7]
* Egf (109700925): LOW QUALITY PROTEIN: pro-epidermal growth factor [K04357]
* Fgf16 (109675784): fibroblast growth factor 16 [K04358]
* Fgf9 (109675851): fibroblast growth factor 9 [K04358]
* Fgf7 (109676636): fibroblast growth factor 7 [K04358]
* Fgf10 (109680643): fibroblast growth factor 10 [K04358]
* Fgf8 (109691333): fibroblast growth factor 8 isoform X1 [K04358]
* Fgf22 (109693681): fibroblast growth factor 22 [K04358]
* Fgf17 (109695172): fibroblast growth factor 17 isoform X1 [K04358]
* Fgf4 (109696354): fibroblast growth factor 4 [K04358]
* Fgf3 (109696355): fibroblast growth factor 3 [K04358]
* Fgf18 (109696982): fibroblast growth factor 18 [K04358]
* Fgf20 (109698751): fibroblast growth factor 20 [K04358]
* Fgf6 (109702196): fibroblast growth factor 6 [K04358]
* Fgf5 (109702471): fibroblast growth factor 5 [K04358]
* Egfr (109693753): epidermal growth factor receptor isoform X1 [K04361; EC 2.7.10.1]
* Grb2 (109681589): growth factor receptor-bound protein 2 isoform X1 [K04364]
* 109682021: serine\/threonine-protein kinase B-raf isoform X1 [K04365; EC 2.7.11.1]
* Braf (109698982): LOW QUALITY PROTEIN: serine\/threonine-protein kinase B-raf-like [K04365; EC 2.7.11.1]
* Raf1 (109694940): RAF proto-oncogene serine/threonine-protein kinase isoform X1 [K04366; EC 2.7.11.1]
* Map2k1 (109687824): dual specificity mitogen-activated protein kinase kinase 1 isoform X1 [K04368; EC 2.7.12.2]
* Map2k2 (109687808): dual specificity mitogen-activated protein kinase kinase 2 isoform X1 [K04369; EC 2.7.12.2]
* Mapk3 (109683259): mitogen-activated protein kinase 3 [K04371; EC 2.7.11.24]
* Mapk1 (109684381): mitogen-activated protein kinase 1 isoform X1 [K04371; EC 2.7.11.24]
* Myc (109699943): myc proto-oncogene protein [K04377]
* Axin2 (109681311): axin-2 [K04385]
* Tgfbr2 (109681522): TGF-beta receptor type-2 [K04388; EC 2.7.11.30]
* Gadd45b (109691045): growth arrest and DNA damage-inducible protein GADD45 beta [K04402]
* Gadd45g (109696612): growth arrest and DNA damage-inducible protein GADD45 gamma isoform X1 [K04402]
* Gadd45a (109698312): growth arrest and DNA damage-inducible protein GADD45 alpha [K04402]
* Tp53 (109674834): cellular tumor antigen p53 isoform X1 [K04451]
* Akt3 (109686235): RAC-gamma serine/threonine-protein kinase [K04456; EC 2.7.11.1]
* Akt2 (109688536): RAC-beta serine/threonine-protein kinase isoform X1 [K04456; EC 2.7.11.1]
* Akt1 (109691810): RAC-alpha serine/threonine-protein kinase isoform X1 [K04456; EC 2.7.11.1]
* Tcf7l1 (109686184): transcription factor 7-like 1 isoform X1 [K04490]
* Tcf7l2 (109688561): transcription factor 7-like 2 isoform X1 [K04491]
* Lef1 (109688935): lymphoid enhancer-binding factor 1 [K04492]
* Smad2 (109700302): mothers against decapentaplegic homolog 2 [K04500]
* Smad4 (109687032): mothers against decapentaplegic homolog 4 isoform X1 [K04501]
* Ccnd1 (109696351): G1/S-specific cyclin-D1 [K04503]
* Tgfbr1 (109691424): TGF-beta receptor type-1 [K04674; EC 2.7.11.30]
* Cdkn2b (109701109): cyclin-dependent kinase inhibitor 2B [K04685]
* Rps6kb1 (109685124): ribosomal protein S6 kinase beta-1 isoform X1 [K04688; EC 2.7.11.1]
* Rps6kb2 (109688624): ribosomal protein S6 kinase beta-2 [K04688; EC 2.7.11.1]
* Erbb2 (109693877): receptor tyrosine-protein kinase erbB-2 [K05083; EC 2.7.10.1]
* Fgfr2 (109691649): fibroblast growth factor receptor 2 isoform X1 [K05093; EC 2.7.10.1]
* Met (109689877): hepatocyte growth factor receptor isoform X1 [K05099; EC 2.7.10.1]
* Abcb1 (109689162): multidrug resistance protein 1 isoform X1 [K05658; EC 7.6.2.2]
* Abcb1 (109689163): LOW QUALITY PROTEIN: multidrug resistance protein 1-like [K05658; EC 7.6.2.2]
* Cdh1 (109693763): cadherin-1 isoform X1 [K05689]
* Ctnna2 (109678026): catenin alpha [K05691]
* Ctnna1 (109681367): catenin alpha-1 isoform X1 [K05691]
* Shc1 (109688030): LOW QUALITY PROTEIN: SHC-transforming protein 1 [K06279]
* Rb1 (109691094): retinoblastoma-associated protein isoform X1 [K06618]
* E2f3 (109697329): transcription factor E2F3 isoform X1 [K06620]
* Cdkn1b (109701269): cyclin-dependent kinase inhibitor 1B [K06624]
* Cdkn1a (109696503): cyclin-dependent kinase inhibitor 1 [K06625]
* Ccne1 (109693086): G1/S-specific cyclin-E1 [K06626]
* Ccne2 (109695602): G1/S-specific cyclin-E2 [K06626]
* Cdh17 (109674278): cadherin 17, LI cadherin [K06811]
* Mtor (109689656): serine/threonine-protein kinase mTOR [K07203; EC 2.7.11.1]
* Kras (109687060): GTPase KRas [K07827]
* Nras (109696062): GTPase NRas [K07828]
* Rxra (109695052): retinoid X receptor alpha [K08524]
* Rxrb (109686703): retinoid X receptor beta [K08525]
* Rxrg (109693624): retinoid X receptor gamma [K08526]
* Rarb (109679278): retinoic acid receptor beta [K08528]
* Mlh1 (109689885): DNA mismatch repair protein Mlh1 [K08734]
* Araf (109696670): serine/threonine-protein kinase A-Raf [K08845; EC 2.7.11.1]
* Csnk1a1 (109690568): casein kinase I isoform X1 [K08957; EC 2.7.11.1]
* 109702106: LOW QUALITY PROTEIN: casein kinase I-like [K08957; EC 2.7.11.1]
* 109702984: casein kinase I-like isoform X1 [K08957; EC 2.7.11.1]
* 109693815: transcription factor E2F2 [K09389]
* E2f2 (109693824): transcription factor E2F2 [K09389]
* Gab1 (109693395): GRB2-associated-binding protein 1 [K09593]
* Jup (109695780): junction plakoglobin isoform X1 [K10056]
* Ddb2 (109696190): DNA damage-binding protein 2 isoform X1 [K10140]
* Muc2 (109689212): LOW QUALITY PROTEIN: mucin-2 [K10955]
* Tert (109698261): telomerase reverse transcriptase isoform X1 [K11126; EC 2.7.7.49]
* Shh (109702047): sonic hedgehog protein [K11988]
* Tgfb1 (109685632): transforming growth factor beta-1 [K13375]
* Tgfb2 (109698650): transforming growth factor beta-2 isoform X1 [K13376]
* Tgfb3 (109686152): transforming growth factor beta-3 [K13377]
* Bak1 (109686692): bcl-2 homologous antagonist/killer [K14021]
* Shc2 (109686083): LOW QUALITY PROTEIN: SHC-transforming protein 2 [K17447]
* Shc3 (109675955): SHC-transforming protein 3 [K17448]
* Shc4 (109684252): SHC-transforming protein 4 [K17449]
* E2f1 (109690765): LOW QUALITY PROTEIN: transcription factor E2F1 [K17454]
* Fgf1 (109684968): fibroblast growth factor 1 [K18496]
* Fgf1 (109684969): fibroblast growth factor 1-like [K18496]
* Cdx2 (109694708): homeobox protein CDX2 [K22234]
* Reg4 (109702726): regenerating islet-derived protein 4 [K22244]
* Fgf23 (109702197): fibroblast growth factor 23 [K22428]
* Fgf21 (109682677): fibroblast growth factor 21 [K22429]
* Smad3 (109701514): mothers against decapentaplegic homolog 3 isoform X1 [K23605]

This pathway is Gastric cancer - Castor canadensis (American beaver).
KEGG pathway ccan05226
Class: Human Diseases > Cancer: specific types
